Membrane Lipid Metabolism in Deinococcus murrayi DSM 11303
Subsystem of EMBL GEMs Deinococcus murrayi DSM 11303, a genome-scale metabolic model of Deinococcus murrayi DSM 11303. It holds 50 reactions and 21 genes.
The model file names no subsystems; reactions are grouped by the subsystem or pathway that their identifiers have in BiGG, VMH, KEGG or MetaCyc, so a group may be only a fragment of its pathway.

- Butanoyl-CoA + FAD ⇌ Crotonoyl-CoA + FADH2 in the cytosol. Acyl-CoA dehydrogenase (butanoyl-CoA) (EC 1.3.99.3), encoded by WP_027460565.1 or WP_027461370.1.
- (S)-3-Hydroxybutanoyl-CoA ⇌ Crotonoyl-CoA + H2O in the cytosol. 3-hydroxyacyl-CoA dehydratase (3-hydroxybutanoyl-CoA) (EC 4.2.1.55), encoded by WP_027459624.1 or WP_027461149.1 or WP_027461405.1 or WP_027461521.1.
- FAD + Hexanoyl-CoA (n-C6:0CoA) ⇌ FADH2 + Trans-Hex-2-enoyl-CoA in the cytosol. Acyl-CoA dehydrogenase (hexanoyl-CoA) (EC 1.3.99.3), encoded by WP_027460565.1 or WP_027461370.1.
- (S)-3-Hydroxyhexanoyl-CoA ⇌ H2O + Trans-Hex-2-enoyl-CoA in the cytosol. 3-hydroxyacyl-CoA dehydratase (3-hydroxyhexanoyl-CoA) (EC 4.2.1.74), encoded by WP_027459624.1 or WP_027461149.1 or WP_027461405.1 or WP_027461521.1.
- FAD + Octanoyl-CoA (n-C8:0CoA) ⇌ FADH2 + Trans-Oct-2-enoyl-CoA in the cytosol. Acyl-CoA dehydrogenase (octanoyl-CoA) (EC 1.3.99.3), encoded by WP_027460565.1 or WP_027461370.1.
- (S)-3-Hydroxyoctanoyl-CoA ⇌ H2O + Trans-Oct-2-enoyl-CoA in the cytosol. 3-hydroxyacyl-CoA dehydratase (3-hydroxyoctanoyl-CoA) (EC 4.2.1.74), encoded by WP_027459624.1 or WP_027461149.1 or WP_027461405.1 or WP_027461521.1.
- Dodecanoyl-CoA (n-C12:0CoA) + FAD → Trans-Dodec-2-enoyl-CoA + FADH2 in the cytosol. Acyl-CoA dehydrogenase (dodecanoyl-CoA) (EC 1.3.99.3), encoded by WP_027460565.1 or WP_027461370.1.
- (S)-3-Hydroxydodecanoyl-CoA ⇌ Trans-Dodec-2-enoyl-CoA + H2O in the cytosol. 3-hydroxyacyl-CoA dehydratase (3-hydroxydodecanoyl-CoA) (EC 4.2.1.74), encoded by WP_027459624.1 or WP_027461149.1 or WP_027461405.1 or WP_027461521.1.
- FAD + Tetradecanoyl-CoA (n-C14:0CoA) ⇌ FADH2 + Trans-Tetradec-2-enoyl-CoA in the cytosol. Acyl-CoA dehydrogenase (tetradecanoyl-CoA) (EC 1.3.99.3), encoded by WP_027460565.1 or WP_027461370.1.
- Tetradecenoyl-CoA (n-C14:1CoA) ⇌ Trans-Tetradec-2-enoyl-CoA in the cytosol. 3-cis-2-trans-enoyl-CoA isomerase (EC 5.3.3.8), encoded by WP_027459624.1 or WP_027461149.1 or WP_027461521.1.
- (S)-3-Hydroxytetradecanoyl-CoA ⇌ H2O + Trans-Tetradec-2-enoyl-CoA in the cytosol. 3-hydroxyacyl-CoA dehydratase (3-hydroxytetradecanoyl-CoA) (EC 4.2.1.74), encoded by WP_027459624.1 or WP_027461149.1 or WP_027461405.1 or WP_027461521.1.
- FAD + Palmitoyl-CoA (n-C16:0CoA) ⇌ FADH2 + Trans-Hexadec-2-enoyl-CoA in the cytosol. Acyl-CoA dehydrogenase (hexadecanoyl-CoA) (EC 1.3.99.3), encoded by WP_027460565.1 or WP_027461370.1.
- Hexadecenoyl-CoA (n-C16:1CoA) ⇌ Trans-Hexadec-2-enoyl-CoA in the cytosol. 3-cis-2-trans-enoyl-CoA isomerase (EC 5.3.3.8), encoded by WP_027459624.1 or WP_027461149.1 or WP_027461521.1.
- (S)-3-Hydroxyhexadecanoyl-CoA ⇌ H2O + Trans-Hexadec-2-enoyl-CoA in the cytosol. 3-hydroxyacyl-CoA dehydratase (3-hydroxyhexadecanoyl-CoA) (EC 4.2.1.74), encoded by WP_027459624.1 or WP_027461149.1 or WP_027461405.1 or WP_027461521.1.
- FAD + Stearoyl-CoA (n-C18:0CoA) ⇌ FADH2 + Trans-Octadec-2-enoyl-CoA in the cytosol. Acyl-CoA dehydrogenase (octadecanoyl-CoA), encoded by WP_027460565.1 or WP_027461370.1.
- Octadecenoyl-CoA (n-C18:1CoA) ⇌ Trans-Octadec-2-enoyl-CoA in the cytosol. 3-cis-2-trans-enoyl-CoA isomerase (EC 5.3.3.8), encoded by WP_027459624.1 or WP_027461149.1 or WP_027461521.1.
- (S)-3-Hydroxyoctadecanoyl-CoA ⇌ H2O + Trans-Octadec-2-enoyl-CoA in the cytosol. 3-hydroxyacyl-CoA dehydratase (3-hydroxyoctadecanoyl-CoA) (EC 4.2.1.134), encoded by WP_027459624.1 or WP_027461149.1 or WP_027461405.1 or WP_027461521.1.
- 2 Acetyl-CoA ⇌ Acetoacetyl-CoA + CoA in the cytosol. Acetyl-CoA C-acetyltransferase (EC 2.3.1.9), encoded by WP_027460023.1 or WP_027460393.1 or WP_027461408.1 or WP_034408386.1.
- Acetoacetyl-CoA + H+ + NADH ⇌ (S)-3-Hydroxybutanoyl-CoA + NAD+ in the cytosol. 3-hydroxyacyl-CoA dehydrogenase (acetoacetyl-CoA) (EC 1.1.1.35), encoded by WP_027460391.1 or WP_027461405.1.
- (S)-3-Hydroxybutanoyl-CoA + NAD+ → Acetoacetyl-CoA + H+ + NADH in the cytosol. 3-hydroxyacyl-CoA dehydrogenase (acetoacetyl-CoA) (EC 1.1.1.35), encoded by WP_027461405.1.
- Acetyl-CoA + Butanoyl-CoA ⇌ 3-Oxohexanoyl-CoA + CoA in the cytosol. Acetyl-CoA C-acyltransferase (butanoyl-CoA) (r) (EC 2.3.1.9), encoded by WP_027460023.1 or WP_034408386.1.
- 3-Oxohexanoyl-CoA + H+ + NADH ⇌ (S)-3-Hydroxyhexanoyl-CoA + NAD+ in the cytosol. 3-hydroxyacyl-CoA dehydrogenase (3-oxohexanoyl-CoA) (EC 1.1.1.35), encoded by WP_027460024.1 or WP_027460391.1 or WP_027461405.1.
- (S)-3-Hydroxyhexanoyl-CoA + NAD+ → 3-Oxohexanoyl-CoA + H+ + NADH in the cytosol. 3-hydroxyacyl-CoA dehydrogenase (3-oxohexanoyl-CoA) (EC 1.1.1.35), encoded by WP_027461405.1.
- Acetyl-CoA + Hexanoyl-CoA (n-C6:0CoA) ⇌ 3-Oxooctanoyl-CoA + CoA in the cytosol. Acetyl-CoA C-acyltransferase (hexanoyl-CoA) (r) (EC 2.3.1.9), encoded by WP_027460023.1.
- 3-Oxooctanoyl-CoA + H+ + NADH ⇌ (S)-3-Hydroxyoctanoyl-CoA + NAD+ in the cytosol. 3-hydroxyacyl-CoA dehydrogenase (3-oxooctanoyl-CoA) (EC 1.1.1.35), encoded by WP_027460024.1 or WP_027460391.1 or WP_027461405.1.
- (S)-3-Hydroxyoctanoyl-CoA + NAD+ → 3-Oxooctanoyl-CoA + H+ + NADH in the cytosol. 3-hydroxyacyl-CoA dehydrogenase (3-oxooctanoyl-CoA) (EC 1.1.1.35), encoded by WP_027461405.1.
- Acetyl-CoA + Octanoyl-CoA (n-C8:0CoA) ⇌ 3-Oxodecanoyl-CoA + CoA in the cytosol. Acetyl-CoA C-acyltransferase (octanoyl-CoA) (r) (EC 2.3.1.9), encoded by WP_027460023.1.
- 3-Oxodecanoyl-CoA + H+ + NADH ⇌ (S)-3-Hydroxydecanoyl-CoA + NAD+ in the cytosol. 3-hydroxyacyl-CoA dehydrogenase (3-oxodecanoyl-CoA) (EC 1.1.1.35), encoded by WP_027460024.1 or WP_027460391.1 or WP_027461405.1.
- (S)-3-Hydroxydecanoyl-CoA ⇌ Trans-Dec-2-enoyl-CoA + H2O in the cytosol. 3-hydroxyacyl-CoA dehydratase (3-hydroxydecanoyl-CoA) (EC 4.2.1.74), encoded by WP_027459624.1 or WP_027461149.1 or WP_027461405.1 or WP_027461521.1.
- Decanoyl-CoA (n-C10:0CoA) + FAD ⇌ Trans-Dec-2-enoyl-CoA + FADH2 in the cytosol. Acyl-CoA dehydrogenase (decanoyl-CoA) (EC 1.3.99.3), encoded by WP_027460565.1 or WP_027461370.1.
- (S)-3-Hydroxydecanoyl-CoA + NAD+ → 3-Oxodecanoyl-CoA + H+ + NADH in the cytosol. 3-hydroxyacyl-CoA dehydrogenase (3-oxodecanoyl-CoA) (EC 1.1.1.35), encoded by WP_027461405.1.
- 3-Oxododecanoyl-CoA + CoA → Acetyl-CoA + Decanoyl-CoA (n-C10:0CoA) in the cytosol. Acetyl-CoA C-acyltransferase (decanoyl-CoA) (r) (EC 2.3.1.9), encoded by WP_027460023.1.
- Acetyl-CoA + Dodecanoyl-CoA (n-C12:0CoA) ⇌ 3-Oxotetradecanoyl-CoA + CoA in the cytosol. Acetyl-CoA C-acyltransferase (dodecanoyl-CoA) (r) (EC 2.3.1.9), encoded by WP_027460023.1.
- 3-Oxotetradecanoyl-CoA + H+ + NADH ⇌ (S)-3-Hydroxytetradecanoyl-CoA + NAD+ in the cytosol. 3-hydroxyacyl-CoA dehydrogenase (3-oxotetradecanoyl-CoA) (EC 1.1.1.35), encoded by WP_027460024.1 or WP_027460391.1 or WP_027461405.1.
- (S)-3-Hydroxytetradecanoyl-CoA + NAD+ → 3-Oxotetradecanoyl-CoA + H+ + NADH in the cytosol. 3-hydroxyacyl-CoA dehydrogenase (3-oxotetradecanoyl-CoA) (EC 1.1.1.35), encoded by WP_027461405.1.
- Acetyl-CoA + Tetradecanoyl-CoA (n-C14:0CoA) ⇌ 3-Oxohexadecanoyl-CoA + CoA in the cytosol. Acetyl-CoA C-acyltransferase (tetradecanoyl-CoA) (r) (EC 2.3.1.9), encoded by WP_027460023.1.
- 3-Oxohexadecanoyl-CoA + H+ + NADH ⇌ (S)-3-Hydroxyhexadecanoyl-CoA + NAD+ in the cytosol. 3-hydroxyacyl-CoA dehydrogenase (3-oxohexadecanoyl-CoA) (EC 1.1.1.35), encoded by WP_027460024.1 or WP_027460391.1 or WP_027461405.1.
- (S)-3-Hydroxyhexadecanoyl-CoA + NAD+ → 3-Oxohexadecanoyl-CoA + H+ + NADH in the cytosol. 3-hydroxyacyl-CoA dehydrogenase (3-oxohexadecanoyl-CoA) (EC 1.1.1.35), encoded by WP_027461405.1.
- Acetyl-CoA + ATP + Bicarbonate → ADP + H+ + Malonyl-CoA + Phosphate in the cytosol. Acetyl-CoA carboxylase (EC 6.4.1.2), encoded by WP_027459483.1 and WP_027459484.1 and WP_027459607.1 and WP_034408099.1.
- Acyl carrier protein + Malonyl-CoA ⇌ CoA + Malonyl-[acyl-carrier protein] in the cytosol. Malonyl-CoA-ACP transacylase (EC 2.3.1.86), encoded by WP_027459443.1 or (WP_027459441.1 and WP_027459443.1).
- Acetyl-ACP + H+ + Malonyl-[acyl-carrier protein] → Acyl carrier protein + Acetoacetyl-ACP + CO2 in the cytosol. Beta-ketoacyl-ACP synthase (EC 2.3.1.86), encoded by WP_027459440.1.
- Acyl carrier protein + Acetyl-CoA ⇌ Acetyl-ACP + CoA in the cytosol. Acetyl-CoA ACP transacylase (EC 2.3.1.86), encoded by WP_027459440.1 or WP_027459444.1.
- Acetyl-CoA + H+ + Malonyl-[acyl-carrier protein] → Acetoacetyl-ACP + CO2 + CoA in the cytosol. Beta-ketoacyl-ACP synthase (2) (EC 2.3.1.180), encoded by WP_027459440.1.
- H+ + Malonyl-[acyl-carrier protein] → Acetyl-ACP + CO2 in the cytosol. Malonyl-ACP decarboxylase (EC 4.1.1.87), encoded by WP_027459440.1.
- H2O + 0.02 CDPdiacylglycerol (E coli) → CMP + 2 H+ + 0.02 Phosphatidate (E.coli) in the cytosol. CDP-Diacylglycerol pyrophostatase (Ecoli), no gene assigned.
- CTP + H+ + 0.02 Phosphatidate (E.coli) ⇌ Diphosphate + 0.02 CDPdiacylglycerol (E coli) in the cytosol. CDP-Diacylglycerol synthetase (Ecoli), encoded by WP_027460915.1.
- 3-Oxododecanoyl-CoA + H+ + NADH ⇌ (S)-3-Hydroxydodecanoyl-CoA + NAD+ in the cytosol. 3-hydroxyacyl-CoA dehydrogenase (3-oxododecanoyl-CoA) (EC 1.1.1.35), encoded by WP_027460024.1 or WP_027460391.1 or WP_027461405.1.
- (S)-3-Hydroxydodecanoyl-CoA + NAD+ → 3-Oxododecanoyl-CoA + H+ + NADH in the cytosol. 3-hydroxyacyl-CoA dehydrogenase (3-oxododecanoyl-CoA) (EC 1.1.1.35), encoded by WP_027461405.1.
- 3-Oxooctadecanoyl-CoA + H+ + NADH ⇌ (S)-3-Hydroxyoctadecanoyl-CoA + NAD+ in the cytosol. 3-hydroxyacyl-CoA dehydrogenase (3-oxooctadecanoyl-CoA), peroxisomal (EC 1.1.1.35), encoded by WP_027460391.1 or WP_027461405.1.
- (S)-3-Hydroxyoctadecanoyl-CoA + NAD+ → 3-Oxooctadecanoyl-CoA + H+ + NADH in the cytosol. 3-hydroxyacyl-CoA dehydrogenase (3-oxooctadecanoyl-CoA) (EC 1.1.1.35), encoded by WP_027461405.1.